One subsystem of EMBL GEMs Mycobacterium obuense DSM 44075, a genome-scale metabolic model of Mycobacterium obuense DSM 44075: 29 reactions and 19 genes.
The model file names no subsystems; reactions are grouped by the subsystem or pathway that their identifiers have in BiGG, VMH, KEGG or MetaCyc, so a group may be only a fragment of its pathway.

1. Calcium / sodium antiporter (1:1)
   Calcium [cytosol] + Sodium [periplasm] ⇌ Sodium [cytosol] + Calcium [periplasm]
   Genes: WP_046365373.1

2. Chloride transport out via proton antiport (2:1) (periplasm)
   H+ [cytosol] + 2 Chloride [periplasm] → 2 Chloride [cytosol] + H+ [periplasm]
   Genes: WP_048421946.1 or WP_082164069.1

3. Glycosyl transferase
   Enterochelin + UDPglucose → H+ + UDP + Enterobactin monoglycosylated  (cytosol)

4. Glycosyl transferase
   UDPglucose + Enterobactin monoglycosylated → H+ + UDP + Salmochelin-S4  (cytosol)

5. FMNH2-dependent monooxygenase, EC 1.14.14.5
   Reduced FMN + Isethionic acid + O2 → FMN + Glycolaldehyde + H+ + H2O + Sulfite  (cytosol)
   Genes: WP_046365699.1

6. FMNH2-dependent monooxygenase (methanesulfonate), EC 1.14.14.5
   Reduced FMN + Methanesulfonate + O2 → Formaldehyde + FMN + H+ + H2O + Sulfite  (cytosol)
   Genes: WP_046365699.1

7. FMNH2-dependent monooxygenase (ethanesulfonate)
   Ethanesulfonate + Reduced FMN + O2 → Acetaldehyde + FMN + H+ + H2O + Sulfite  (cytosol)
   Genes: WP_046365699.1

8. FMNH2-dependent monooxygenase (butanesulfonate), EC 1.14.14.5
   Butanesulfonate + Reduced FMN + O2 → Butanal + FMN + H+ + H2O + Sulfite  (cytosol)
   Genes: WP_046365699.1

9. FMNH2-dependent monooxygenase (sulfoacetate)
   Reduced FMN + O2 + Sulfoacetate → FMN + Glyoxylate + H+ + H2O + Sulfite  (cytosol)
   Genes: WP_046365699.1

10. Enterochelin transport (secretion periplasm)
   Enterochelin [periplasm] + H+ [periplasm] → H+ [cytosol] + Enterochelin [extracellular space]

11. Magnesium (Mg+2) transport in/out via proton antiport (periplasm)
   2 H+ [cytosol] + Magnesium [periplasm] ⇌ Magnesium [cytosol] + 2 H+ [periplasm]

12. Magnesium (Mg+2) ABC transporter (ubtake, periplasm), EC 3.6.3.2
   ATP [cytosol] + H2O [cytosol] + Magnesium [periplasm] → ADP [cytosol] + H+ [cytosol] + Magnesium [cytosol] + Phosphate [cytosol]
   Genes: WP_048425141.1

13. Sodium proton antiporter (H:NA is 2) (periplasm)
   Sodium [cytosol] + 2 H+ [periplasm] → 2 H+ [cytosol] + Sodium [periplasm]
   Genes: WP_046366319.1

14. Sodium transport out via proton antiport (cytoplasm to periplasm)
   Sodium [cytosol] + H+ [periplasm] → H+ [cytosol] + Sodium [periplasm]
   Genes: WP_046361046.1 or WP_046364765.1 or WP_048421984.1

15. Ammonia reversible transport (periplasm)
   Ammonium [periplasm] ⇌ Ammonium [cytosol]
   Genes: none (spontaneous)

16. Nitrite transport in via proton symport, reversible (periplasm)
   H+ [periplasm] + Nitrite [periplasm] ⇌ H+ [cytosol] + Nitrite [cytosol]
   Genes: WP_048425001.1

17. O2 transport via diffusion (periplasm)
   O2 [periplasm] ⇌ O2 [cytosol]
   Genes: none (spontaneous)

18. Phosphate reversible transport via symport (periplasm)
   H+ [periplasm] + Phosphate [periplasm] ⇌ H+ [cytosol] + Phosphate [cytosol]

19. Salmochelin S4 transport secretion periplasm
   H+ [periplasm] + Salmochelin-S4 [periplasm] → H+ [cytosol] + Salmochelin-S4 [extracellular space]

20. Cobalt (Co+2) ABC transporter (periplasm)
   ATP [cytosol] + Co2+ [cytosol] + H2O [cytosol] → ADP [cytosol] + H+ [cytosol] + Phosphate [cytosol] + Co2+ [periplasm]
   Genes: WP_048425139.1

21. Cobalt transport in via permease (no H+)
   Co2+ [periplasm] → Co2+ [cytosol]

22. Iron (II) transport via ABC system (periplasm)
   ATP [cytosol] + H2O [cytosol] + Fe2+ [periplasm] → ADP [cytosol] + Fe2+ [cytosol] + H+ [cytosol] + Phosphate [cytosol]
   Genes: WP_046366658.1 or WP_048423499.1

23. Iron (Fe+2) transport out via proton antiport (periplasm)
   Fe2+ [cytosol] + H+ [periplasm] → H+ [cytosol] + Fe2+ [periplasm]

24. Iron (II) transport in via proton symport (periplasm)
   Fe2+ [periplasm] + H+ [periplasm] → Fe2+ [cytosol] + H+ [cytosol]
   Genes: WP_046364376.1

25. Ferroxidase, EC 1.16.3.1
   4 Fe2+ + 4 H+ + O2 → 4 Fe3+ + 2 H2O  (periplasm)
   Genes: WP_048422470.1

26. Potassium transport in via proton symport (periplasm)
   H+ [periplasm] + Potassium [periplasm] → H+ [cytosol] + Potassium [cytosol]
   Genes: WP_046366316.1 or WP_048422023.1 or WP_048423091.1

27. Potassium transport out via proton antiport (periplasm)
   Potassium [cytosol] + H+ [periplasm] → H+ [cytosol] + Potassium [periplasm]
   Genes: WP_046361046.1 or WP_048421984.1 or WP_048422218.1

28. Nickle (Ni+2) transport out via proton antiport (periplasm)
   Nickel [cytosol] + H+ [periplasm] → H+ [cytosol] + Nickel [periplasm]

29. Nickel transport via ABC system (uptake, periplasm), EC 3.6.3.24
   ATP [cytosol] + H2O [cytosol] + Nickel [periplasm] → ADP [cytosol] + H+ [cytosol] + Nickel [cytosol] + Phosphate [cytosol]
   Genes: WP_048425141.1

Genes: WP_046365373.1, WP_048421946.1, WP_082164069.1, WP_048425139.1, WP_046365699.1, WP_046366658.1, WP_048423499.1, WP_046364376.1, WP_048422470.1, WP_046366316.1, WP_048422023.1, WP_048423091.1, WP_046361046.1, WP_048421984.1, WP_048422218.1, WP_048425141.1, WP_046366319.1, WP_046364765.1, WP_048425001.1

Subsystem: Inorganic Ion Transport and Metabolism